Organism: Mus musculus (translated from human by orthology)
Evidence: text mining, prediction, high-throughput screens or automatic expansion of pathway diagrams; not curated as such by hand

Text-mined or predicted regulation:
- Transcription factors without a cited paper, each regulates transcription of [this gene product]: Cebpa, E2f1, E2f4, Egr1, Esr1, Ets1, Fos, Gata2, Gata3, Tfap2c [PAZAR, DoRothEA confidence D]

Target: Zfp867
Identifier: E9Q2M4